# Glycerophospholipid metabolism - Spiribacter salinus
KEGG pathway ssal00564
Organism: Spiribacter salinus (Prokaryotes > Bacteria > other Gammaproteobacteria > Spiribacter)
Genes are placed on KEGG's reference pathway by orthology. The organism may not use every step.
Class: Metabolism > Lipid metabolism

Phosphatidylcholine (PC) biosynthesis, PE => PC (module M00091, complete in this genome)
1. Phosphatidylethanolamine => Phosphatidyl-N-methylethanolamine. S-Adenosyl-L-methionine + Phosphatidylethanolamine <=> S-Adenosyl-L-homocysteine + Phosphatidyl-N-methylethanolamine (R02056, EC 2.1.1.17). Catalysed by phosphatidylethanolamine/phosphatidyl-N-methylethanolamine N-methyltransferase: SPISAL_03725.
2. Phosphatidyl-N-methylethanolamine => Phosphatidyl-N-dimethylethanolamine. S-Adenosyl-L-methionine + Phosphatidyl-N-methylethanolamine <=> S-Adenosyl-L-homocysteine + Phosphatidyl-N-dimethylethanolamine (R03424, EC 2.1.1.71). Catalysed by phosphatidylethanolamine/phosphatidyl-N-methylethanolamine N-methyltransferase: SPISAL_03725.
3. Phosphatidyl-N-dimethylethanolamine => Phosphatidylcholine. S-Adenosyl-L-methionine + Phosphatidyl-N-dimethylethanolamine <=> S-Adenosyl-L-homocysteine + Phosphatidylcholine (R01320, EC 2.1.1.71). Catalysed by phosphatidylethanolamine/phosphatidyl-N-methylethanolamine N-methyltransferase: SPISAL_03725.

Phosphatidylethanolamine (PE) biosynthesis, PA => PS => PE (module M00093, complete in this genome)
1. Phosphatidate => CDP-diacylglycerol. CTP + Phosphatidate <=> Diphosphate + CDP-diacylglycerol (R01799, EC 2.7.7.41). Catalysed by phosphatidate cytidylyltransferase: SPISAL_04475.
2. CDP-diacylglycerol => Phosphatidylserine. CDP-diacylglycerol + L-Serine <=> CMP + Phosphatidylserine (R01800, EC 2.7.8.8). Catalysed by CDP-diacylglycerol---serine O-phosphatidyltransferase: SPISAL_02595.
3. Phosphatidylserine => Phosphatidylethanolamine. Phosphatidylserine <=> Phosphatidylethanolamine + CO2 (R02055, EC 4.1.1.65). Catalysed by phosphatidylserine decarboxylase: SPISAL_06510.

Further reactions
* 1,2-Diacyl-sn-glycerol => Phosphatidate. ATP + 1,2-Diacyl-sn-glycerol <=> ADP + Phosphatidate (R02240, EC 2.7.1.107). Catalysed by diacylglycerol kinase (ATP): SPISAL_03550.
* sn-Glycerol 3-phosphate <=> Glycerone phosphate. sn-Glycerol 3-phosphate + NAD+ <=> Glycerone phosphate + NADH + H+ (R00842, EC 1.1.1.94). Catalysed by glycerol-3-phosphate dehydrogenase (NAD(P)+): gpsA (SPISAL_00065).
* 1-Acyl-sn-glycerol 3-phosphate => Phosphatidate. Phosphatidate + CoA <=> 1-Acyl-sn-glycerol 3-phosphate + Acyl-CoA (R02241, EC 2.3.1.51). Catalysed by 1-acyl-sn-glycerol-3-phosphate acyltransferase: SPISAL_00025.
* sn-Glycerol 3-phosphate <=> Glycerone phosphate. sn-Glycerol 3-phosphate + NADP+ <=> Glycerone phosphate + NADPH + H+ (R00844, EC 1.1.1.94). Catalysed by glycerol-3-phosphate dehydrogenase (NAD(P)+): gpsA.
* sn-Glycerol 3-phosphate <=> Glycerone phosphate. sn-Glycerol 3-phosphate + FAD <=> Glycerone phosphate + FADH2 (R00848, EC 1.1.5.3). Catalysed by glycerol-3-phosphate dehydrogenase: glpD (SPISAL_07925).
* sn-Glycerol 3-phosphate => 1-Acyl-sn-glycerol 3-phosphate. Acyl phosphate + sn-Glycerol 3-phosphate <=> 1-Acyl-sn-glycerol 3-phosphate + Orthophosphate (R12241, EC 2.3.1.275). Catalysed by acyl phosphate:glycerol-3-phosphate acyltransferase: SPISAL_00555.
* CDP-diacylglycerol => Phosphatidylglycerophosphate. CDP-diacylglycerol + sn-Glycerol 3-phosphate <=> CMP + Phosphatidylglycerophosphate (R01801, EC 2.7.8.5). Catalysed by CDP-diacylglycerol---glycerol-3-phosphate 3-phosphatidyltransferase: SPISAL_03955.
* Phosphatidylglycerophosphate => Phosphatidylglycerol. Phosphatidylglycerophosphate + H2O <=> Phosphatidylglycerol + Orthophosphate (R02029, EC 3.1.3.27). Catalysed by phosphatidylglycerophosphatase C: SPISAL_07310.
* Phosphatidylglycerol => Cardiolipin. 2 Phosphatidylglycerol <=> Cardiolipin + Glycerol (R07390, EC 2.7.8.-). Catalysed by cardiolipin synthase A/B: SPISAL_06240.

Modules complete in this genome
* Phosphatidylcholine (PC) biosynthesis, PE => PC (M00091)
* Phosphatidylethanolamine (PE) biosynthesis, PA => PS => PE (M00093)
